# Photosynthesis > photophosphorylation > photosystem II > PS-II complex > reaction center complex > component D1/PsbA

Organism: Quercus lobata
Source: MapMan bin assignment (PLAZA 5.0)

Genes assigned to this bin (2):
- QL02p008304
- QL93p1098_0003

Identifier: 1.1.1.2.1.1
Parent bin: Photosynthesis > photophosphorylation > photosystem II > PS-II complex > reaction center complex
